LOC106301389 targets
Brassica oleracea, PlantRegMap

Genes with the motif in their promoter (619):
LOC106292538, LOC106292570, LOC106292904, LOC106292918, LOC106292964, LOC106292966, LOC106293005, LOC106293035, LOC106293126, LOC106293212, LOC106293213, LOC106293344, LOC106293417, LOC106293481, LOC106293486, LOC106293498, LOC106293555, LOC106293646, LOC106293674, LOC106293678, LOC106293679, LOC106293680, LOC106293737, LOC106293822, LOC106293855,
LOC106293879, LOC106293912, LOC106294233, LOC106294360, LOC106294363, LOC106294401, LOC106294479, LOC106294823, LOC106294834, LOC106294858, LOC106294936, LOC106295153, LOC106295165, LOC106295307, LOC106295334, LOC106295398, LOC106295417, LOC106295424, LOC106295472, LOC106295502, LOC106295569, LOC106295610, LOC106295669, LOC106295833, LOC106295836,
LOC106295945, LOC106296216, LOC106296223, LOC106296226, LOC106296255, LOC106296376, LOC106296419, LOC106296498, LOC106296666, LOC106296855, LOC106297054, LOC106297125, LOC106297303, LOC106297900, LOC106297981, LOC106298227, LOC106298725, LOC106298762, LOC106298958, LOC106299182, LOC106299207, LOC106299217, LOC106299369, LOC106299447, LOC106299478,
LOC106299484, LOC106299535, LOC106299728, LOC106299809, LOC106299869, LOC106300017, LOC106300028, LOC106300048, LOC106300064, LOC106300140, LOC106300160, LOC106300176, LOC106300254, LOC106300307, LOC106300327, LOC106300450, LOC106300484, LOC106300489, LOC106300596, LOC106300712, LOC106300751, LOC106300927, LOC106300932, LOC106300963, LOC106301029,
LOC106301062, LOC106301176, LOC106301190, LOC106301207, LOC106301276, LOC106301339, LOC106301418, LOC106301538, LOC106301545, LOC106301759, LOC106302040, LOC106302066, LOC106302101, LOC106302234, LOC106302337, LOC106302384, LOC106302489, LOC106302628, LOC106302672, LOC106302964, LOC106302992, LOC106303037, LOC106303113, LOC106303371, LOC106303451,
LOC106303552, LOC106303595, LOC106303599, LOC106303654, LOC106303705, LOC106303772, LOC106303805, LOC106303875, LOC106303918, LOC106304181, LOC106304219, LOC106304309, LOC106304418, LOC106304437, LOC106304453, LOC106304469, LOC106304778, LOC106304941, LOC106304972, LOC106305011, LOC106305021, LOC106305069, LOC106305113, LOC106305117, LOC106305259,
LOC106305306, LOC106305407, LOC106305458, LOC106305461, LOC106305493, LOC106305582, LOC106305779, LOC106305796, LOC106305992, LOC106305995, LOC106306020, LOC106306117, LOC106306132, LOC106306152, LOC106306189, LOC106306273, LOC106306456, LOC106306529, LOC106306545, LOC106307285, LOC106307414, LOC106307423, LOC106307435, LOC106307550, LOC106307794,
LOC106307833, LOC106307909, LOC106307957, LOC106307960, LOC106307987, LOC106308004, LOC106308059, LOC106308150, LOC106308157, LOC106308216, LOC106308240, LOC106308364, LOC106308429, LOC106308444, LOC106308453, LOC106308579, LOC106308664, LOC106308674, LOC106308903, LOC106309050, LOC106309062, LOC106309394, LOC106309412, LOC106309495, LOC106309513,
LOC106309579, LOC106309595, LOC106309616, LOC106309700, LOC106309791, LOC106309869, LOC106309892, LOC106309896, LOC106310003, LOC106310079, LOC106310106, LOC106310117, LOC106310275, LOC106310440, LOC106310442, LOC106310721, LOC106310761, LOC106310970, LOC106311265, LOC106311412, LOC106311529, LOC106311541, LOC106311564, LOC106311646, LOC106311806,
LOC106311808, LOC106311809, LOC106311932, LOC106312110, LOC106312115, LOC106312219, LOC106312235, LOC106312251, LOC106312274, LOC106312275, LOC106312445, LOC106312552, LOC106312607, LOC106312646, LOC106312708, LOC106312828, LOC106312856, LOC106313008, LOC106313058, LOC106313142, LOC106313162, LOC106313187, LOC106313265, LOC106313283, LOC106313349,
LOC106313416, LOC106313422, LOC106313614, LOC106313646, LOC106313663, LOC106313739, LOC106313773, LOC106313792, LOC106313844, LOC106313857, LOC106313911, LOC106313931, LOC106313983, LOC106314136, LOC106314227, LOC106314402, LOC106314455, LOC106314808, LOC106314922, LOC106314956, LOC106315034, LOC106315537, LOC106315591, LOC106315670, LOC106315674,
LOC106315715, LOC106315744, LOC106315921, LOC106315948, LOC106316090, LOC106316094, LOC106316115, LOC106316358, LOC106316373, LOC106316438, LOC106316675, LOC106316696, LOC106316791, LOC106316977, LOC106317371, LOC106317448, LOC106317508, LOC106317596, LOC106317648, LOC106317720, LOC106317796, LOC106317798, LOC106318013, LOC106318016, LOC106318093,
LOC106318110, LOC106318306, LOC106318415, LOC106318485, LOC106318536, LOC106318604, LOC106318606, LOC106318759, LOC106318781, LOC106319071, LOC106319170, LOC106319229, LOC106319288, LOC106319425, LOC106319675, LOC106319680, LOC106319691, LOC106319721, LOC106319758, LOC106319924, LOC106319926, LOC106319934, LOC106319936, LOC106320214, LOC106320215,
LOC106320216, LOC106320302, LOC106320327, LOC106320548, LOC106320643, LOC106320850, LOC106320851, LOC106320879, LOC106321025, LOC106321220, LOC106321238, LOC106321301, LOC106321344, LOC106321428, LOC106321493, LOC106321498, LOC106321837, LOC106322111, LOC106322284, LOC106322371, LOC106322449, LOC106322462, LOC106322803, LOC106322896, LOC106323142,
LOC106323231, LOC106323311, LOC106323493, LOC106323557, LOC106323632, LOC106323645, LOC106324033, LOC106324052, LOC106324184, LOC106324195, LOC106324448, LOC106324471, LOC106324615, LOC106324888, LOC106324892, LOC106324986, LOC106325039, LOC106325121, LOC106325248, LOC106325607, LOC106325656, LOC106325771, LOC106325839, LOC106325891, LOC106325962,
LOC106325963, LOC106325976, LOC106326019, LOC106326395, LOC106326406, LOC106326538, LOC106326606, LOC106326723, LOC106326776, LOC106326816, LOC106326874, LOC106327059, LOC106327257, LOC106327267, LOC106327292, LOC106327320, LOC106327454, LOC106327589, LOC106327597, LOC106327714, LOC106327775, LOC106327860, LOC106327861, LOC106327885, LOC106327887,
LOC106327970, LOC106328001, LOC106328061, LOC106328075, LOC106328112, LOC106328133, LOC106328253, LOC106328318, LOC106328437, LOC106328459, LOC106328479, LOC106328537, LOC106328583, LOC106328632, LOC106328641, LOC106328671, LOC106328715, LOC106328782, LOC106328856, LOC106328963, LOC106329086, LOC106329136, LOC106329168, LOC106329327, LOC106329491,
LOC106329556, LOC106329561, LOC106329569, LOC106329647, LOC106329677, LOC106329726, LOC106329759, LOC106329865, LOC106329924, LOC106330150, LOC106330498, LOC106330746, LOC106330837, LOC106330940, LOC106330978, LOC106331024, LOC106331209, LOC106331232, LOC106331252, LOC106331260, LOC106331418, LOC106331430, LOC106331437, LOC106331558, LOC106331690,
LOC106331953, LOC106331968, LOC106332045, LOC106332056, LOC106332108, LOC106332154, LOC106332282, LOC106332293, LOC106332298, LOC106332400, LOC106332469, LOC106332512, LOC106332700, LOC106332762, LOC106332814, LOC106332930, LOC106332981, LOC106333189, LOC106333301, LOC106333421, LOC106333531, LOC106333533, LOC106333616, LOC106333796, LOC106333809,
LOC106334032, LOC106334104, LOC106334150, LOC106334171, LOC106334341, LOC106334369, LOC106334475, LOC106334639, LOC106334669, LOC106334756, LOC106334858, LOC106335045, LOC106335054, LOC106335059, LOC106335067, LOC106335333, LOC106335364, LOC106335375, LOC106335414, LOC106335523, LOC106335720, LOC106335725, LOC106335730, LOC106335874, LOC106335927,
LOC106335932, LOC106335934, LOC106336025, LOC106336218, LOC106336306, LOC106336401, LOC106336421, LOC106336485, LOC106336768, LOC106336774, LOC106336797, LOC106336804, LOC106336806, LOC106336813, LOC106336967, LOC106337018, LOC106337041, LOC106337068, LOC106337080, LOC106337085, LOC106337363, LOC106337801, LOC106337844, LOC106337871, LOC106338101,
LOC106338150, LOC106338170, LOC106338176, LOC106338186, LOC106338187, LOC106338224, LOC106338370, LOC106338377, LOC106338394, LOC106338459, LOC106338511, LOC106338552, LOC106338586, LOC106338627, LOC106338644, LOC106338718, LOC106338746, LOC106338770, LOC106338872, LOC106338888, LOC106338999, LOC106339104, LOC106339439, LOC106339561, LOC106339736,
LOC106339739, LOC106339791, LOC106339806, LOC106339820, LOC106339844, LOC106339940, LOC106339983, LOC106340266, LOC106340469, LOC106340479, LOC106340648, LOC106340655, LOC106340753, LOC106340829, LOC106341129, LOC106341235, LOC106341261, LOC106341338, LOC106341411, LOC106341413, LOC106341551, LOC106341942, LOC106341998, LOC106342086, LOC106342099,
LOC106342102, LOC106342103, LOC106342132, LOC106342202, LOC106342322, LOC106342367, LOC106342399, LOC106342478, LOC106342530, LOC106342618, LOC106342774, LOC106342779, LOC106342982, LOC106343192, LOC106343524, LOC106343592, LOC106343595, LOC106343690, LOC106343723, LOC106343727, LOC106343827, LOC106343880, LOC106343925, LOC106344015, LOC106344048,
LOC106344093, LOC106344232, LOC106344319, LOC106344346, LOC106344380, LOC106344575, LOC106344668, LOC106344879, LOC106344937, TRNAC-GCA, TRNAH-GUG, TRNAK-CUU, TRNAL-UAG, TRNAQ-CUG, TRNAT-AGU, TRNAV-AAC, TRNAV-CAC, TRNAY-GUA, trnI
